Organism: Vanilla planifolia
Source: MapMan bin assignment (PLAZA 5.0)

Genes assigned to this bin (1):
- HPP92_021872

MapMan bin: Lipid metabolism > phytosterol biosynthesis > plant sterol pathway > delta7-sterol C-5 desaturase
Identifier: 5.5.1.5
Parent bin: Lipid metabolism > phytosterol biosynthesis > plant sterol pathway
